A KEGG organism pathway
Organism: Dasypus novemcinctus (nine-banded armadillo) (Eukaryotes > Animals > Mammals > other Eutheria)
Genes are placed on KEGG's reference pathway by orthology. The organism may not use every step.

Interactions and regulation (reference wiring, genes placed by orthology):
* Key: -> activation, -| inhibition, => induced expression, =| repressed expression, --- binding, -+- dissociation, ..> indirect effect, -/- lost interaction, ... state change.
* CRH -> CRHR1/CRHR2
* CRHR1/CRHR2 -> 101428152 [GNAS]
* 101428152 [GNAS] -> ADCY1 group (ADCY1, ADCY3, ADCY4, ADCY5, ADCY6, ADCY7, ADCY8, ADCY9)
* ADCY1 group -> 3',5'-Cyclic AMP
* 3',5'-Cyclic AMP -> PRKACB/PRKACA/101413809 [PKA]
* PRKACB/PRKACA/101413809 [PKA] -> CACNA1C group (CACNA1C, CACNA1D, CACNA1F, CACNA1S)
* PRKACB/PRKACA/101413809 [PKA] -> RAP1A group (RAP1A, RAP1B, 101412472 [RAP1A], 101431477 [RAP1B]); CREB1 group (CREB1, ATF2, ATF4, CREB3, CREB3L1, CREB3L3, CREB3L2, CREB3L4, CREB5, ATF6B, 101410879 [ATF4]) (phosphorylation)
* RAP1A group -> BRAF
* BRAF -> MAP2K1/MAP2K2 (phosphorylation)
* MAP2K1/MAP2K2 -> MAPK1/MAPK3 (phosphorylation)
* MAPK1/MAPK3 -> NR4A1 (phosphorylation)
* NR4A1 => POMC
* CREB1 group => POMC
* the complex of MEN1 + ASH2L group (ASH2L, RBBP5, WDR5, WDR5B, KMT2A, KMT2D) => CDKN2C; CDKN2B; 101423556 [CDKN2A]; CDKN1B
* 101423556 [CDKN2A] -| the complex of CCND1 + CDK4/CDK6
* the complex of CCND1 + CDK4/CDK6 phosphorylates RB1
* RB1 -/- E2F2/E2F3
* CDKN2B -| the complex of CCND1 + CDK4/CDK6
* CDKN2C -| the complex of CCND1 + CDK4/CDK6
* CDKN1B -| the complex of CDK2 + CCNE1/CCNE2
* the complex of CDK2 + CCNE1/CCNE2 phosphorylates RB1
* RASD1 -/- GNAI2/GNAI3/GNAI1
* GNAI2/GNAI3/GNAI1 -| ADCY1 group
* Calcium cation -> CAMK2G group (CAMK2G, CAMK2D, CAMK2A, CAMK2B)
* CAMK2G group -> RAP1A group
* 2,3,7,8-Tetrachlorodibenzodioxin --- the complex of AHR + AIPL1/AIP
* the complex of AHR + ARNT => CDKN1B
* CDKN1A -| the complex of CDK2 + CCNE1/CCNE2
* USP8 -> EGFR
* EGFR -> MAPK1/MAPK3 (indirect effect)
* POMC -> the complex of MRAP + MC2R
* AGT -> AGTR1
* AGTR1 -> GNA11/101411610 [GNAQ]
* GNA11/101411610 [GNAQ] -> PLCB3 group (PLCB3, PLCB4, PLCB1, PLCB2)
* PLCB3 group -> D-myo-Inositol 1,4,5-trisphosphate
* D-myo-Inositol 1,4,5-trisphosphate -> ITPR1/ITPR2/ITPR3
* MC2R -> 101428152 [GNAS]
* PRKACB/PRKACA/101413809 [PKA] -| KCNK2
* PRKACB/PRKACA/101413809 [PKA] -> NR5A1; NR4A1; SP1; PBX1; CREB1 group
* NR5A1 => 101424711 [CYP11B1]; CYP17A1; STAR; NCEH1
* CREB1 group => STAR; 101424711 [CYP11B1]; CYP17A1; NCEH1
* PBX1 => 101424711 [CYP11B1]; CYP17A1; STAR; NCEH1
* SP1 => 101424711 [CYP11B1]; CYP17A1; STAR; NCEH1
* NR4A1 => 101424711 [CYP11B1]; CYP17A1; STAR; NCEH1
* Calcium cation -| KCNK2
* WNT2 group (WNT2, WNT2B, WNT3, WNT3A, WNT4, WNT5A, WNT5B, WNT6, WNT7A, WNT8A, WNT8B, WNT9A, WNT9B, WNT10B, WNT10A, WNT11, WNT16, WNT1) -> FZD7 group (FZD7, FZD1, FZD2, FZD3, FZD4, FZD8, FZD5, FZD6, FZD10, FZD9)
* FZD7 group -> DVL1/DVL3/DVL2
* DVL1/DVL3/DVL2 -| GSK3B
* GSK3B -| the complex of APC2/APC + AXIN1/AXIN2 + CTNNB1 (phosphorylation)
* the complex of APC2/APC + AXIN1/AXIN2 + CTNNB1 -> TCF7 group (TCF7, TCF7L1, TCF7L2, LEF1)

Genes:
* 101447815: 3beta-hydroxy-Delta5-steroid dehydrogenase / steroid Delta-isomerase [K00070; EC 1.1.1.145, 5.3.3.1]
* WNT2 (101432213): protein Wnt-2 precursor [K00182]
* WNT2B (101436827): protein Wnt-2b [K00182]
* WNT3 (101416017): proto-oncogene Wnt-3 [K00312]
* WNT3A (101447314): protein Wnt-3a [K00312]
* WNT4 (101425823): protein Wnt-4 [K00408]
* WNT5A (101413304): protein Wnt-5a isoform X1 [K00444]
* WNT5B (101441152): protein Wnt-5b [K00444]
* WNT6 (101415471): protein Wnt-6 [K00445]
* 101424711: steroid 11beta-monooxygenase [K00497; EC 1.14.15.4]
* CYP11A1 (101418002): cholesterol monooxygenase (side-chain-cleaving) [K00498; EC 1.14.15.6]
* CYP17A1 (101441314): steroid 17-alpha-hydroxylase/17,20 lyase [K00512; EC 1.14.14.19, 1.14.14.32]
* CYP21A2 (101424397): steroid 21-monooxygenase [K00513; EC 1.14.14.16]
* WNT7A (101428728): wingless-type MMTV integration site family, member 7 [K00572]
* WNT8A (101419396): protein Wnt-8a [K00714]
* WNT8B (101427420): protein Wnt-8b [K00714]
* WNT9A (101412391): LOW QUALITY PROTEIN: protein Wnt-9a [K01064]
* WNT9B (101444123): protein Wnt-9b [K01064]
* WNT10B (101430685): protein Wnt-10b isoform X2 [K01357]
* WNT10A (101435527): protein Wnt-10a [K01357]
* WNT11 (101443001): protein Wnt-11 isoform X3 [K01384]
* WNT16 (101415111): protein Wnt-16 [K01558]
* FH (101432773): fumarate hydratase, mitochondrial [K01679; EC 4.2.1.2]
* APC2 (101412070): adenomatous polyposis coli protein 2 [K02085]
* APC (101415427): adenomatous polyposis coli protein [K02085]
* CDK4 (101416305): cyclin-dependent kinase 4 [K02089; EC 2.7.11.22]
* CDK6 (101429916): cyclin-dependent kinase 6 [K02091; EC 2.7.11.22]
* CTNNB1 (101418767): catenin beta-1 [K02105]
* AXIN1 (101411463): axin-1 [K02157]
* CDK2 (101413678): cyclin-dependent kinase 2 [K02206; EC 2.7.11.22]
* FZD2 (101443748): LOW QUALITY PROTEIN: frizzled-2 [K02235]
* FZD3 (101417966): frizzled-3 [K02329]
* DVL1 (101411225): segment polarity protein dishevelled homolog DVL-1 [K02353]
* DVL3 (101435196): segment polarity protein dishevelled homolog DVL-3 isoform X1 [K02353]
* DVL2 (101439692): LOW QUALITY PROTEIN: segment polarity protein dishevelled homolog DVL-2 [K02353]
* FZD4 (101431024): LOW QUALITY PROTEIN: frizzled-4 [K02354]
* FZD8 (101434005): LOW QUALITY PROTEIN: frizzled-8 [K02375]
* FZD5 (101436426): frizzled-5 [K02375]
* FZD6 (101426088): frizzled-6 [K02376]
* FZD7 (101422116): frizzled-7 [K02432]
* FZD1 (101426543): frizzled-1 [K02432]
* TCF7 (101411457): LOW QUALITY PROTEIN: transcription factor 7 [K02620]
* FZD10 (101429184): frizzled-10 [K02842]
* FZD9 (101437790): frizzled-9 [K02842]
* GSK3B (101417330): glycogen synthase kinase-3 beta isoform X1 [K03083; EC 2.7.11.26]
* WNT1 (101431125): proto-oncogene Wnt-1 [K03209]
* AGTR1 (101437710): type-1 angiotensin II receptor [K04166]
* MC2R (101444637): adrenocorticotropic hormone receptor [K04200]
* 101413809: cAMP-dependent protein kinase type 2 [K04345; EC 2.7.11.11]
* PRKACB (101423692): LOW QUALITY PROTEIN: cAMP-dependent protein kinase catalytic subunit beta [K04345; EC 2.7.11.11]
* PRKACA (101445596): uncharacterized protein LOC101445596 [K04345; EC 2.7.11.11]
* 101412472: Ras-related protein Rap-1A [K04353]
* RAP1A (101431654): ras-related protein Rap-1A [K04353]
* EGFR (105746538): epidermal growth factor receptor [K04361; EC 2.7.10.1]
* BRAF (101411989): LOW QUALITY PROTEIN: serine/threonine-protein kinase B-raf [K04365; EC 2.7.11.1]
* MAP2K1 (101435268): dual specificity mitogen-activated protein kinase kinase 1 isoform X1 [K04368; EC 2.7.12.2]
* MAP2K2 (101420546): mitogen-activated protein kinase kinase 2 [K04369; EC 2.7.12.2]
* MAPK1 (101430570): mitogen-activated protein kinase 1 [K04371; EC 2.7.11.24]
* MAPK3 (101435742): mitogen-activated protein kinase 3 [K04371; EC 2.7.11.24]
* 101410879: cyclic AMP-dependent transcription factor ATF-4-like [K04374]
* ATF4 (101410933): cyclic AMP-dependent transcription factor ATF-4 [K04374]
* AXIN2 (101412476): axin-2 isoform X1 [K04385]
* ATF2 (101414225): cyclic AMP-dependent transcription factor ATF-2 isoform X1 [K04450]
* NR4A1 (101412781): nuclear receptor subfamily 4 group A member 1 [K04465]
* TCF7L1 (101417902): transcription factor 7-like 1 [K04490]
* TCF7L2 (101433286): LOW QUALITY PROTEIN: transcription factor 7-like 2 [K04491]
* LEF1 (101428006): lymphoid enhancer-binding factor 1 isoform X2 [K04492]
* CCND1 (101420648): G1/S-specific cyclin-D1 [K04503]
* CAMK2G (101427403): calcium/calmodulin-dependent protein kinase type II subunit gamma [K04515; EC 2.7.11.17]
* CAMK2D (101438745): calcium/calmodulin-dependent protein kinase type II subunit delta isoform X4 [K04515; EC 2.7.11.17]
* CAMK2A (101442429): calcium/calmodulin-dependent protein kinase type II subunit alpha isoform X2 [K04515; EC 2.7.11.17]
* CAMK2B (101445683): LOW QUALITY PROTEIN: calcium/calmodulin-dependent protein kinase type II subunit beta [K04515; EC 2.7.11.17]
* CRHR1 (101418035): corticotropin releasing hormone receptor 1 [K04578]
* CRHR2 (101411996): corticotropin-releasing factor receptor 2 [K04579]
* GNAI2 (101426647): guanine nucleotide-binding protein G(i) subunit alpha-2 isoform X1 [K04630]
* GNAI3 (101441349): guanine nucleotide-binding protein G(k) subunit alpha [K04630]
* GNAI1 (101447951): guanine nucleotide-binding protein G(i) subunit alpha-1 isoform X2 [K04630]
* 101428152: guanine nucleotide-binding protein G(s) subunit alpha [K04632]
* 101411610: guanine nucleotide-binding protein G(q) subunit alpha [K04634]
* GNA11 (111765858): guanine nucleotide-binding protein G(q) subunit alpha [K04634]
* SP1 (101441960): transcription factor Sp1 isoform X1 [K04684]
* CDKN2B (101422825): cyclin-dependent kinase 4 inhibitor B [K04685]
* CACNA1C (101431301): voltage-dependent L-type calcium channel subunit alpha-1C isoform X9 [K04850]
* CACNA1D (101418484): LOW QUALITY PROTEIN: voltage-dependent L-type calcium channel subunit alpha-1D [K04851]
* CACNA1F (101421427): LOW QUALITY PROTEIN: voltage-dependent L-type calcium channel subunit alpha-1F [K04853]
* CACNA1G (101427617): LOW QUALITY PROTEIN: voltage-dependent T-type calcium channel subunit alpha-1G [K04854]
* CACNA1I (101424505): voltage-dependent T-type calcium channel subunit alpha-1I [K04856]
* CACNA1S (101431251): voltage-dependent L-type calcium channel subunit alpha-1S isoform X1 [K04857]
* KCNA4 (101421023): LOW QUALITY PROTEIN: potassium voltage-gated channel subfamily A member 4 [K04877]
* KCNK2 (101418402): potassium channel subfamily K member 2 [K04913]
* KCNK3 (105745490): potassium channel subfamily K member 3 [K04914]
* ITPR1 (101429543): inositol 1,4,5-trisphosphate receptor type 1 [K04958]
* ITPR2 (101423325): inositol 1,4,5-trisphosphate receptor type 2 [K04959]
* ITPR3 (101425999): inositol 1,4,5-trisphosphate receptor type 3 [K04960]
* POMC (101413154): pro-opiomelanocortin [K05228]
* CRH (101430071): corticoliberin [K05256]
* PLCB3 (101413654): 1-phosphatidylinositol 4,5-bisphosphate phosphodiesterase beta-3 isoform X2 [K05858; EC 3.1.4.11]
* PLCB4 (101419878): LOW QUALITY PROTEIN: 1-phosphatidylinositol 4,5-bisphosphate phosphodiesterase beta-4 [K05858; EC 3.1.4.11]
* PLCB1 (101420315): 1-phosphatidylinositol 4,5-bisphosphate phosphodiesterase beta-1 isoform X1 [K05858; EC 3.1.4.11]
* PLCB2 (101427179): 1-phosphatidylinositol 4,5-bisphosphate phosphodiesterase beta-2 isoform X2 [K05858; EC 3.1.4.11]
* CREB1 (101434860): cyclic AMP-responsive element-binding protein 1 [K05870]
* RB1 (101441708): LOW QUALITY PROTEIN: retinoblastoma-associated protein [K06618]
* E2F3 (101421795): transcription factor E2F3 [K06620]
* 101423556: cyclin-dependent kinase inhibitor 2A [K06621]
* CDKN2C (101418445): cyclin-dependent kinase 4 inhibitor C [K06622]
* CDKN1B (101424995): cyclin-dependent kinase inhibitor 1B [K06624]
* CDKN1A (101423941): cyclin-dependent kinase inhibitor 1 [K06625]
* CCNE1 (101411174): G1/S-specific cyclin-E1 [K06626]
* CCNE2 (101440851): G1/S-specific cyclin-E2 [K06626]
* RAP1B (101421103): ras-related protein Rap-1b [K07836]
* 101431477: Ras-related protein Rap-1B [K07836]
* RASD1 (101418111): RAS, dexamethasone-induced Ras-related protein 1 [K07843]
* ADCY1 (101411559): adenylate cyclase type 1 [K08041; EC 4.6.1.1]
* ADCY3 (101411573): adenylate cyclase type 3 [K08043; EC 4.6.1.1]
* ADCY4 (101419332): adenylate cyclase type 4 [K08044; EC 4.6.1.1]
* ADCY5 (101417345): adenylate cyclase type 5 [K08045; EC 4.6.1.1]
* ADCY6 (101442950): adenylate cyclase type 6 [K08046; EC 4.6.1.1]
* ADCY7 (101427927): LOW QUALITY PROTEIN: adenylate cyclase type 7 [K08047; EC 4.6.1.1]
* ADCY8 (101422732): adenylate cyclase 8 [K08048; EC 4.6.1.1]
* ADCY9 (101442901): adenylate cyclase type 9 [K08049; EC 4.6.1.1]
* NR5A1 (101419957): steroidogenic factor 1 isoform X1 [K08560]
* CREB5 (101426399): cyclic AMP-responsive element-binding protein 5 isoform X1 [K09047]
* CREB3 (101411890): cyclic AMP-responsive element-binding protein 3 [K09048]
* CREB3L1 (101414637): cyclic AMP-responsive element-binding protein 3-like protein 1 [K09048]
* CREB3L3 (101424631): LOW QUALITY PROTEIN: cyclic AMP-responsive element-binding protein 3-like protein 3 [K09048]
* CREB3L2 (101435604): cyclic AMP-responsive element-binding protein 3-like protein 2 isoform X1 [K09048]
* CREB3L4 (101442310): cyclic AMP-responsive element-binding protein 3-like protein 4 isoform X1 [K09048]
* ATF6B (101425452): cyclic AMP-dependent transcription factor ATF-6 beta [K09049]
* AHR (101414308): aryl hydrocarbon receptor [K09093]
* ARNT (101428022): aryl hydrocarbon receptor nuclear translocator [K09097]
* KMT2A (101421357): histone-lysine N-methyltransferase 2A [K09186; EC 2.1.1.354]
* KMT2D (101443835): LOW QUALITY PROTEIN: histone-lysine N-methyltransferase 2D [K09187; EC 2.1.1.354]
* PBX1 (101425861): pre-B-cell leukemia transcription factor 1 isoform X1 [K09355]
* E2F2 (101414715): transcription factor E2F2 isoform X1 [K09389]
* AGT (101421064): angiotensinogen [K09821]
* USP8 (101432361): ubiquitin carboxyl-terminal hydrolase 8 [K11839; EC 3.4.19.12]
* LDLR (101411649): low-density lipoprotein receptor [K12473]
* PDE11A (101424461): LOW QUALITY PROTEIN: dual 3',5'-cyclic-AMP and -GMP phosphodiesterase 11A [K13298; EC 3.1.4.17, 3.1.4.35]
* SCARB1 (101416759): LOW QUALITY PROTEIN: scavenger receptor class B member 1 [K13885]
* NCEH1 (101437010): neutral cholesterol ester hydrolase 1 [K14349; EC 3.1.1.-]
* RBBP5 (101419213): retinoblastoma-binding protein 5 [K14961]
* WDR5 (101441874): WD repeat-containing protein 5 [K14963]
* WDR5B (101447605): WD repeat-containing protein 5B [K14963]
* ASH2L (101421178): set1/Ash2 histone methyltransferase complex subunit ASH2 isoform X1 [K14964]
* MEN1 (101434306): LOW QUALITY PROTEIN: menin [K14970]
* ORAI1 (101446748): calcium release-activated calcium channel protein 1 [K16056]
* STAR (101421912): steroidogenic acute regulatory protein, mitochondrial [K16931]
* AIPL1 (101430503): AH receptor-interacting protein [K17767]
* AIP (101435349): AH receptor-interacting protein [K17767]
* PDE8B (101417591): high affinity cAMP-specific and IBMX-insensitive 3',5'-cyclic phosphodiesterase 8B [K18437; EC 3.1.4.53]
* PDE8A (101428617): high affinity cAMP-specific and IBMX-insensitive 3',5'-cyclic phosphodiesterase 8A [K18437; EC 3.1.4.53]
* 101439066: high affinity cAMP-specific and IBMX-insensitive 3',5'-cyclic phosphodiesterase 8B isoform X1 [K18437; EC 3.1.4.53]
* MRAP (101441381): melanocortin-2 receptor accessory protein [K22398]
* ARMC5 (101417738): armadillo repeat-containing protein 5 [K22499]

The pathway described above: Cushing syndrome - Dasypus novemcinctus (nine-banded armadillo)
KEGG pathway dnm04934
Class: Human Diseases > Endocrine and metabolic disease
